# Protein translocation > nucleus > nucleocytoplasmic transport

Organism: Utricularia gibba
Source: MapMan bin assignment (PLAZA 5.0)

Protein translocation > nucleus > nucleocytoplasmic transport > nuclear pore complex (NPC) (34):
unitig_0.g1052, unitig_0.g1239, unitig_0.g1240, unitig_0.g238, unitig_21.g20517, unitig_21.g20818, unitig_22.g5791, unitig_22.g5792, unitig_26.g8879, unitig_26.g8982, unitig_27.g25159, unitig_27.g25160, unitig_37.g12259, unitig_37.g12776, unitig_46.g18486, unitig_46.g18560, unitig_46.g18649, unitig_578.g16338, unitig_578.g16691, unitig_61.g26230, unitig_62.g23266, unitig_736.g22522, unitig_744.g24336, unitig_746.g26642, unitig_748.g6983,
unitig_748.g6984, unitig_748.g7493, unitig_750.g28451, unitig_750.g28452, unitig_8.g3542, unitig_88.g27735, unitig_899.g14456, unitig_899.g14972, unitig_899.g15005

Protein translocation > nucleus > nucleocytoplasmic transport > cargo receptor activities (21):
unitig_0.g2222 unitig_21.g20456 unitig_21.g20525 unitig_21.g20552 unitig_22.g5335 unitig_26.g9084 unitig_37.g12405 unitig_46.g18343 unitig_52.g16813 unitig_52.g16853 unitig_578.g16624 unitig_62.g23536 unitig_62.g23840 unitig_62.g23910 unitig_699.g19897 unitig_736.g22809 unitig_744.g24392 unitig_749.g13563 unitig_85.g27174 unitig_899.g14764 unitig_90.g27434

Protein translocation > nucleus > nucleocytoplasmic transport > GTPase (Ran) (4):
unitig_26.g9782 unitig_46.g18227 unitig_747.g21389 unitig_749.g13817

Protein translocation > nucleus > nucleocytoplasmic transport > Ran-activating protein (Ran-GAP) (1):
- unitig_748.g8552

Protein translocation > nucleus > nucleocytoplasmic transport > Ran-activation accessory protein (RanBP1) (2):
- unitig_88.g27675
- unitig_0.g2557

Protein translocation > nucleus > nucleocytoplasmic transport > RanGDP-specific nuclear import factor (NTF2) (3):
- unitig_0.g1926
- unitig_21.g20881
- unitig_748.g7067

Identifier: 23.5.1
Parent bin: Protein translocation > nucleus
Child terms with annotated genes: Protein translocation > nucleus > nucleocytoplasmic transport > nuclear pore complex (NPC) (34); Protein translocation > nucleus > nucleocytoplasmic transport > cargo receptor activities (21); Protein translocation > nucleus > nucleocytoplasmic transport > GTPase (Ran) (4); Protein translocation > nucleus > nucleocytoplasmic transport > Ran-activating protein (Ran-GAP) (1); Protein translocation > nucleus > nucleocytoplasmic transport > Ran-activation accessory protein (RanBP1) (2); Protein translocation > nucleus > nucleocytoplasmic transport > RanGDP-specific nuclear import factor (NTF2) (3)
